Regulon: Sevir.2G437800 targets (part 3 of 3)
Species: Setaria viridis
Database: PlantRegMap
Method: promoter scan with the factor's binding motif, no further support

Genes with the motif in their promoter, continued:
Sevir.7G022800, Sevir.7G023600, Sevir.7G024500, Sevir.7G024900, Sevir.7G025300, Sevir.7G026000, Sevir.7G026200, Sevir.7G026400, Sevir.7G026700, Sevir.7G027100, Sevir.7G027200, Sevir.7G027400, Sevir.7G028200, Sevir.7G028700, Sevir.7G029300, Sevir.7G030300, Sevir.7G033100, Sevir.7G034500, Sevir.7G034600, Sevir.7G035400, Sevir.7G036700, Sevir.7G037200, Sevir.7G037300, Sevir.7G037400, Sevir.7G037700,
Sevir.7G037800, Sevir.7G039700, Sevir.7G039800, Sevir.7G041300, Sevir.7G041700, Sevir.7G041900, Sevir.7G044100, Sevir.7G044200, Sevir.7G044600, Sevir.7G047100, Sevir.7G049000, Sevir.7G049300, Sevir.7G050500, Sevir.7G051000, Sevir.7G051100, Sevir.7G051200, Sevir.7G051600, Sevir.7G051700, Sevir.7G052400, Sevir.7G052900, Sevir.7G053200, Sevir.7G053300, Sevir.7G055700, Sevir.7G060200, Sevir.7G062100,
Sevir.7G063000, Sevir.7G063300, Sevir.7G064700, Sevir.7G065100, Sevir.7G065400, Sevir.7G065800, Sevir.7G066400, Sevir.7G067500, Sevir.7G069500, Sevir.7G069700, Sevir.7G069800, Sevir.7G071100, Sevir.7G072400, Sevir.7G073400, Sevir.7G073500, Sevir.7G075400, Sevir.7G076000, Sevir.7G076900, Sevir.7G077300, Sevir.7G077400, Sevir.7G079700, Sevir.7G080300, Sevir.7G082700, Sevir.7G082900, Sevir.7G083000,
Sevir.7G083100, Sevir.7G083200, Sevir.7G083900, Sevir.7G084400, Sevir.7G086100, Sevir.7G086700, Sevir.7G086800, Sevir.7G087200, Sevir.7G087600, Sevir.7G088100, Sevir.7G090700, Sevir.7G092600, Sevir.7G095000, Sevir.7G095200, Sevir.7G096200, Sevir.7G096400, Sevir.7G096500, Sevir.7G097100, Sevir.7G097800, Sevir.7G099200, Sevir.7G099300, Sevir.7G100800, Sevir.7G101300, Sevir.7G101900, Sevir.7G102600,
Sevir.7G103200, Sevir.7G103900, Sevir.7G104300, Sevir.7G105500, Sevir.7G106800, Sevir.7G107000, Sevir.7G107700, Sevir.7G107800, Sevir.7G109200, Sevir.7G109700, Sevir.7G111600, Sevir.7G112000, Sevir.7G112300, Sevir.7G113200, Sevir.7G113900, Sevir.7G114000, Sevir.7G114300, Sevir.7G114400, Sevir.7G114700, Sevir.7G114900, Sevir.7G115000, Sevir.7G115300, Sevir.7G117000, Sevir.7G119200, Sevir.7G119500,
Sevir.7G119600, Sevir.7G120500, Sevir.7G120700, Sevir.7G121100, Sevir.7G121400, Sevir.7G121900, Sevir.7G123200, Sevir.7G123300, Sevir.7G125000, Sevir.7G125600, Sevir.7G126800, Sevir.7G128600, Sevir.7G129600, Sevir.7G130200, Sevir.7G130500, Sevir.7G131100, Sevir.7G131800, Sevir.7G132100, Sevir.7G132200, Sevir.7G134000, Sevir.7G136600, Sevir.7G137800, Sevir.7G138200, Sevir.7G139300, Sevir.7G140200,
Sevir.7G140500, Sevir.7G140600, Sevir.7G140800, Sevir.7G141000, Sevir.7G141200, Sevir.7G143200, Sevir.7G143700, Sevir.7G143800, Sevir.7G144200, Sevir.7G145900, Sevir.7G146400, Sevir.7G146500, Sevir.7G146900, Sevir.7G149700, Sevir.7G150000, Sevir.7G152900, Sevir.7G153600, Sevir.7G153700, Sevir.7G154100, Sevir.7G154200, Sevir.7G154900, Sevir.7G155500, Sevir.7G157500, Sevir.7G157600, Sevir.7G159600,
Sevir.7G161700, Sevir.7G162900, Sevir.7G163000, Sevir.7G163100, Sevir.7G164000, Sevir.7G165700, Sevir.7G166200, Sevir.7G166600, Sevir.7G167500, Sevir.7G168500, Sevir.7G169300, Sevir.7G171400, Sevir.7G171800, Sevir.7G172000, Sevir.7G174900, Sevir.7G175500, Sevir.7G175600, Sevir.7G178300, Sevir.7G178600, Sevir.7G179600, Sevir.7G180400, Sevir.7G180700, Sevir.7G180800, Sevir.7G181000, Sevir.7G181700,
Sevir.7G182000, Sevir.7G182600, Sevir.7G182700, Sevir.7G183000, Sevir.7G184400, Sevir.7G185700, Sevir.7G186000, Sevir.7G186700, Sevir.7G187100, Sevir.7G187600, Sevir.7G191400, Sevir.7G191600, Sevir.7G195400, Sevir.7G195600, Sevir.7G195700, Sevir.7G196100, Sevir.7G196500, Sevir.7G196700, Sevir.7G198100, Sevir.7G199300, Sevir.7G200000, Sevir.7G201200, Sevir.7G202100, Sevir.7G202300, Sevir.7G203100,
Sevir.7G203500, Sevir.7G204100, Sevir.7G206100, Sevir.7G207300, Sevir.7G207600, Sevir.7G207900, Sevir.7G208000, Sevir.7G208500, Sevir.7G208800, Sevir.7G210100, Sevir.7G210600, Sevir.7G211600, Sevir.7G212500, Sevir.7G213500, Sevir.7G214500, Sevir.7G214700, Sevir.7G214800, Sevir.7G215500, Sevir.7G217100, Sevir.7G217200, Sevir.7G217700, Sevir.7G217800, Sevir.7G218800, Sevir.7G219300, Sevir.7G219700,
Sevir.7G221000, Sevir.7G221300, Sevir.7G221500, Sevir.7G222500, Sevir.7G222700, Sevir.7G223100, Sevir.7G225000, Sevir.7G225100, Sevir.7G225200, Sevir.7G228300, Sevir.7G229400, Sevir.7G230900, Sevir.7G231100, Sevir.7G234700, Sevir.7G236900, Sevir.7G237100, Sevir.7G237200, Sevir.7G238700, Sevir.7G239300, Sevir.7G239500, Sevir.7G241300, Sevir.7G241700, Sevir.7G242000, Sevir.7G243900, Sevir.7G244000,
Sevir.7G245100, Sevir.7G245500, Sevir.7G246600, Sevir.7G247200, Sevir.7G248700, Sevir.7G248900, Sevir.7G249300, Sevir.7G249700, Sevir.7G250300, Sevir.7G250700, Sevir.7G251000, Sevir.7G251200, Sevir.7G252500, Sevir.7G253800, Sevir.7G254700, Sevir.7G257300, Sevir.7G258600, Sevir.7G259600, Sevir.7G260300, Sevir.7G261000, Sevir.7G262200, Sevir.7G264700, Sevir.7G265800, Sevir.7G268800, Sevir.7G269000,
Sevir.7G269200, Sevir.7G269300, Sevir.7G270000, Sevir.7G271400, Sevir.7G272600, Sevir.7G277000, Sevir.7G277900, Sevir.7G278300, Sevir.7G279800, Sevir.7G280600, Sevir.7G281600, Sevir.7G281800, Sevir.7G282900, Sevir.7G284000, Sevir.7G284700, Sevir.7G286500, Sevir.7G286900, Sevir.7G288100, Sevir.7G289500, Sevir.7G290600, Sevir.7G291800, Sevir.7G292100, Sevir.7G292200, Sevir.7G292900, Sevir.7G293500,
Sevir.7G294600, Sevir.7G294900, Sevir.7G295100, Sevir.7G295500, Sevir.7G296500, Sevir.7G296600, Sevir.7G296900, Sevir.7G297400, Sevir.7G298300, Sevir.7G298400, Sevir.7G298600, Sevir.7G298900, Sevir.7G300000, Sevir.7G300600, Sevir.7G300700, Sevir.7G301400, Sevir.7G302400, Sevir.7G302700, Sevir.7G302900, Sevir.7G303300, Sevir.7G305800, Sevir.7G306300, Sevir.7G308900, Sevir.7G309700, Sevir.7G310700,
Sevir.7G310900, Sevir.7G311000, Sevir.7G311100, Sevir.7G311700, Sevir.7G312500, Sevir.7G315100, Sevir.7G316300, Sevir.7G316400, Sevir.7G318800, Sevir.7G320200, Sevir.7G321100, Sevir.7G321200, Sevir.7G321800, Sevir.7G321900, Sevir.7G322600, Sevir.7G322700, Sevir.7G322800, Sevir.7G323400, Sevir.7G324400, Sevir.7G324600, Sevir.7G325100, Sevir.7G326000, Sevir.7G328100, Sevir.7G328300, Sevir.7G328700,
Sevir.7G329300, Sevir.7G329600, Sevir.7G331200, Sevir.7G332000, Sevir.7G332900, Sevir.7G333500, Sevir.7G335300, Sevir.7G335900, Sevir.7G338800, Sevir.7G339400, Sevir.7G340200, Sevir.7G340300, Sevir.7G340600, Sevir.8G000100, Sevir.8G000600, Sevir.8G001800, Sevir.8G004200, Sevir.8G004300, Sevir.8G004800, Sevir.8G005200, Sevir.8G005400, Sevir.8G005500, Sevir.8G008200, Sevir.8G009000, Sevir.8G011500,
Sevir.8G013000, Sevir.8G014900, Sevir.8G016300, Sevir.8G016900, Sevir.8G017100, Sevir.8G017900, Sevir.8G018300, Sevir.8G018500, Sevir.8G018600, Sevir.8G019300, Sevir.8G021300, Sevir.8G022900, Sevir.8G023000, Sevir.8G023500, Sevir.8G023600, Sevir.8G023800, Sevir.8G024900, Sevir.8G026300, Sevir.8G029300, Sevir.8G030300, Sevir.8G030400, Sevir.8G031300, Sevir.8G036400, Sevir.8G038100, Sevir.8G039300,
Sevir.8G042900, Sevir.8G044100, Sevir.8G044400, Sevir.8G044600, Sevir.8G045000, Sevir.8G045100, Sevir.8G045600, Sevir.8G048800, Sevir.8G049700, Sevir.8G049900, Sevir.8G050200, Sevir.8G052800, Sevir.8G054000, Sevir.8G054800, Sevir.8G054900, Sevir.8G055400, Sevir.8G056000, Sevir.8G056900, Sevir.8G057000, Sevir.8G057600, Sevir.8G059600, Sevir.8G060000, Sevir.8G060800, Sevir.8G060900, Sevir.8G063700,
Sevir.8G064000, Sevir.8G064700, Sevir.8G065400, Sevir.8G066600, Sevir.8G067100, Sevir.8G067600, Sevir.8G069100, Sevir.8G069300, Sevir.8G070200, Sevir.8G070300, Sevir.8G070600, Sevir.8G071700, Sevir.8G072200, Sevir.8G072600, Sevir.8G073500, Sevir.8G073600, Sevir.8G074300, Sevir.8G075700, Sevir.8G076200, Sevir.8G077600, Sevir.8G077800, Sevir.8G078000, Sevir.8G084400, Sevir.8G084600, Sevir.8G084800,
Sevir.8G085000, Sevir.8G085100, Sevir.8G085200, Sevir.8G089700, Sevir.8G096000, Sevir.8G097400, Sevir.8G097900, Sevir.8G098900, Sevir.8G102500, Sevir.8G104400, Sevir.8G104600, Sevir.8G107300, Sevir.8G107700, Sevir.8G110700, Sevir.8G111600, Sevir.8G112000, Sevir.8G113600, Sevir.8G114900, Sevir.8G118600, Sevir.8G120700, Sevir.8G122100, Sevir.8G122600, Sevir.8G124200, Sevir.8G126000, Sevir.8G126300,
Sevir.8G127300, Sevir.8G128100, Sevir.8G128500, Sevir.8G130300, Sevir.8G130900, Sevir.8G131100, Sevir.8G133200, Sevir.8G134000, Sevir.8G136100, Sevir.8G136200, Sevir.8G136300, Sevir.8G136900, Sevir.8G137200, Sevir.8G137300, Sevir.8G138100, Sevir.8G138200, Sevir.8G138700, Sevir.8G139400, Sevir.8G139700, Sevir.8G140900, Sevir.8G142100, Sevir.8G142600, Sevir.8G143400, Sevir.8G143800, Sevir.8G144200,
Sevir.8G144300, Sevir.8G144900, Sevir.8G145000, Sevir.8G146600, Sevir.8G152900, Sevir.8G154000, Sevir.8G154100, Sevir.8G154900, Sevir.8G155600, Sevir.8G155800, Sevir.8G155900, Sevir.8G159700, Sevir.8G160200, Sevir.8G160900, Sevir.8G161400, Sevir.8G165200, Sevir.8G166500, Sevir.8G167200, Sevir.8G168800, Sevir.8G169700, Sevir.8G170700, Sevir.8G171300, Sevir.8G171400, Sevir.8G171800, Sevir.8G173400,
Sevir.8G173500, Sevir.8G173800, Sevir.8G174000, Sevir.8G174100, Sevir.8G174400, Sevir.8G174500, Sevir.8G174700, Sevir.8G174800, Sevir.8G174900, Sevir.8G175200, Sevir.8G175300, Sevir.8G175500, Sevir.8G176100, Sevir.8G176200, Sevir.8G177300, Sevir.8G177400, Sevir.8G178700, Sevir.8G178800, Sevir.8G179300, Sevir.8G179400, Sevir.8G179700, Sevir.8G181400, Sevir.8G181800, Sevir.8G181900, Sevir.8G182200,
Sevir.8G182800, Sevir.8G184500, Sevir.8G185300, Sevir.8G185500, Sevir.8G186300, Sevir.8G189200, Sevir.8G190000, Sevir.8G190400, Sevir.8G190600, Sevir.8G191000, Sevir.8G191600, Sevir.8G192400, Sevir.8G194100, Sevir.8G194200, Sevir.8G196400, Sevir.8G197200, Sevir.8G197500, Sevir.8G198000, Sevir.8G199200, Sevir.8G199300, Sevir.8G199400, Sevir.8G199500, Sevir.8G200700, Sevir.8G200800, Sevir.8G201200,
Sevir.8G201500, Sevir.8G204400, Sevir.8G205000, Sevir.8G205100, Sevir.8G205400, Sevir.8G206000, Sevir.8G206100, Sevir.8G206800, Sevir.8G208200, Sevir.8G208400, Sevir.8G209400, Sevir.8G213500, Sevir.8G214500, Sevir.8G215300, Sevir.8G215500, Sevir.8G216200, Sevir.8G216600, Sevir.8G217200, Sevir.8G218000, Sevir.8G219100, Sevir.8G219200, Sevir.8G220100, Sevir.8G222200, Sevir.8G223400, Sevir.8G223700,
Sevir.8G223800, Sevir.8G224000, Sevir.8G224200, Sevir.8G224300, Sevir.8G227000, Sevir.8G227600, Sevir.8G231100, Sevir.8G232100, Sevir.8G232400, Sevir.8G233700, Sevir.8G237600, Sevir.8G237700, Sevir.8G238100, Sevir.8G238300, Sevir.8G238400, Sevir.8G238500, Sevir.8G239400, Sevir.8G240000, Sevir.8G240200, Sevir.8G241100, Sevir.8G241200, Sevir.8G241400, Sevir.8G241500, Sevir.8G241600, Sevir.8G241800,
Sevir.8G242200, Sevir.8G242500, Sevir.8G242800, Sevir.8G243500, Sevir.8G246700, Sevir.8G247400, Sevir.8G248600, Sevir.8G249800, Sevir.8G250200, Sevir.8G250300, Sevir.8G253100, Sevir.8G253500, Sevir.8G253800, Sevir.8G255100, Sevir.8G255300, Sevir.8G255900, Sevir.8G256300, Sevir.8G256400, Sevir.8G256600, Sevir.8G256700, Sevir.8G257000, Sevir.8G257100, Sevir.8G258100, Sevir.8G259800, Sevir.8G260700,
Sevir.8G261000, Sevir.8G261100, Sevir.8G262200, Sevir.8G262500, Sevir.9G000500, Sevir.9G001800, Sevir.9G002400, Sevir.9G002500, Sevir.9G002600, Sevir.9G002900, Sevir.9G003800, Sevir.9G003900, Sevir.9G004200, Sevir.9G005000, Sevir.9G006000, Sevir.9G006200, Sevir.9G006700, Sevir.9G006900, Sevir.9G007800, Sevir.9G008500, Sevir.9G008800, Sevir.9G008900, Sevir.9G009400, Sevir.9G009900, Sevir.9G011500,
Sevir.9G011800, Sevir.9G012600, Sevir.9G013700, Sevir.9G014000, Sevir.9G014600, Sevir.9G015200, Sevir.9G017100, Sevir.9G017200, Sevir.9G017700, Sevir.9G018600, Sevir.9G019900, Sevir.9G020600, Sevir.9G020800, Sevir.9G021000, Sevir.9G021200, Sevir.9G021300, Sevir.9G021900, Sevir.9G022000, Sevir.9G022200, Sevir.9G022500, Sevir.9G023700, Sevir.9G025800, Sevir.9G027100, Sevir.9G028800, Sevir.9G029600,
Sevir.9G030600, Sevir.9G031200, Sevir.9G032500, Sevir.9G032700, Sevir.9G033300, Sevir.9G034100, Sevir.9G034300, Sevir.9G035100, Sevir.9G035600, Sevir.9G037000, Sevir.9G037200, Sevir.9G037300, Sevir.9G039100, Sevir.9G039900, Sevir.9G042500, Sevir.9G042800, Sevir.9G043900, Sevir.9G044300, Sevir.9G046000, Sevir.9G046500, Sevir.9G048000, Sevir.9G048300, Sevir.9G048400, Sevir.9G049500, Sevir.9G049600,
Sevir.9G049700, Sevir.9G050100, Sevir.9G051100, Sevir.9G051300, Sevir.9G051400, Sevir.9G052100, Sevir.9G052200, Sevir.9G052500, Sevir.9G053300, Sevir.9G054400, Sevir.9G055400, Sevir.9G056500, Sevir.9G057000, Sevir.9G057600, Sevir.9G057900, Sevir.9G058700, Sevir.9G058800, Sevir.9G059900, Sevir.9G060200, Sevir.9G062800, Sevir.9G063100, Sevir.9G065300, Sevir.9G066100, Sevir.9G069400, Sevir.9G069800,
Sevir.9G069900, Sevir.9G070100, Sevir.9G070200, Sevir.9G070900, Sevir.9G072500, Sevir.9G072800, Sevir.9G073900, Sevir.9G074200, Sevir.9G077100, Sevir.9G077800, Sevir.9G079000, Sevir.9G079600, Sevir.9G082500, Sevir.9G083700, Sevir.9G083800, Sevir.9G085100, Sevir.9G087600, Sevir.9G088300, Sevir.9G088900, Sevir.9G090000, Sevir.9G091900, Sevir.9G092300, Sevir.9G093100, Sevir.9G093500, Sevir.9G093600,
Sevir.9G094200, Sevir.9G095100, Sevir.9G095700, Sevir.9G095900, Sevir.9G096700, Sevir.9G096900, Sevir.9G097200, Sevir.9G097300, Sevir.9G099000, Sevir.9G099500, Sevir.9G100300, Sevir.9G100900, Sevir.9G101200, Sevir.9G102800, Sevir.9G103000, Sevir.9G104700, Sevir.9G106500, Sevir.9G108100, Sevir.9G109500, Sevir.9G109700, Sevir.9G111600, Sevir.9G112400, Sevir.9G113100, Sevir.9G114100, Sevir.9G115400,
Sevir.9G115500, Sevir.9G115700, Sevir.9G116200, Sevir.9G116800, Sevir.9G117700, Sevir.9G117800, Sevir.9G118700, Sevir.9G120100, Sevir.9G120400, Sevir.9G120700, Sevir.9G120800, Sevir.9G121100, Sevir.9G123400, Sevir.9G124200, Sevir.9G124600, Sevir.9G124800, Sevir.9G125400, Sevir.9G125500, Sevir.9G126500, Sevir.9G126600, Sevir.9G127300, Sevir.9G128200, Sevir.9G128600, Sevir.9G128800, Sevir.9G129500,
Sevir.9G130400, Sevir.9G131000, Sevir.9G131900, Sevir.9G135800, Sevir.9G136400, Sevir.9G138000, Sevir.9G138800, Sevir.9G138900, Sevir.9G139500, Sevir.9G140100, Sevir.9G140600, Sevir.9G141200, Sevir.9G142400, Sevir.9G142800, Sevir.9G142900, Sevir.9G143600, Sevir.9G143700, Sevir.9G143900, Sevir.9G144000, Sevir.9G148100, Sevir.9G148300, Sevir.9G150600, Sevir.9G150800, Sevir.9G152100, Sevir.9G153000,
Sevir.9G153100, Sevir.9G153800, Sevir.9G154000, Sevir.9G154800, Sevir.9G155300, Sevir.9G155400, Sevir.9G155600, Sevir.9G156300, Sevir.9G156600, Sevir.9G157800, Sevir.9G158200, Sevir.9G158400, Sevir.9G158600, Sevir.9G158700, Sevir.9G160100, Sevir.9G160500, Sevir.9G161800, Sevir.9G162000, Sevir.9G162100, Sevir.9G162300, Sevir.9G163600, Sevir.9G164200, Sevir.9G165000, Sevir.9G165700, Sevir.9G167900,
Sevir.9G168400, Sevir.9G168600, Sevir.9G168700, Sevir.9G169600, Sevir.9G170200, Sevir.9G170300, Sevir.9G171100, Sevir.9G173600, Sevir.9G174200, Sevir.9G174900, Sevir.9G175800, Sevir.9G175900, Sevir.9G176000, Sevir.9G176200, Sevir.9G177600, Sevir.9G178400, Sevir.9G179500, Sevir.9G179600, Sevir.9G181300, Sevir.9G181700, Sevir.9G181900, Sevir.9G182000, Sevir.9G182200, Sevir.9G182300, Sevir.9G182800,
Sevir.9G184200, Sevir.9G184300, Sevir.9G184400, Sevir.9G187200, Sevir.9G190300, Sevir.9G191000, Sevir.9G191500, Sevir.9G193200, Sevir.9G194900, Sevir.9G195700, Sevir.9G196300, Sevir.9G197100, Sevir.9G198200, Sevir.9G198800, Sevir.9G203400, Sevir.9G203800, Sevir.9G204200, Sevir.9G204600, Sevir.9G205200, Sevir.9G207600, Sevir.9G209300, Sevir.9G210100, Sevir.9G212000, Sevir.9G213700, Sevir.9G215400,
Sevir.9G217400, Sevir.9G218200, Sevir.9G218600, Sevir.9G220000, Sevir.9G220100, Sevir.9G221700, Sevir.9G222700, Sevir.9G223800, Sevir.9G224100, Sevir.9G224700, Sevir.9G225400, Sevir.9G225500, Sevir.9G226200, Sevir.9G227400, Sevir.9G227900, Sevir.9G230200, Sevir.9G230800, Sevir.9G232200, Sevir.9G234900, Sevir.9G237000, Sevir.9G238300, Sevir.9G238500, Sevir.9G239100, Sevir.9G239200, Sevir.9G240200,
Sevir.9G240300, Sevir.9G246000, Sevir.9G246200, Sevir.9G246600, Sevir.9G248900, Sevir.9G249100, Sevir.9G249300, Sevir.9G249600, Sevir.9G249700, Sevir.9G249800, Sevir.9G249900, Sevir.9G250000, Sevir.9G251400, Sevir.9G251700, Sevir.9G252100, Sevir.9G253400, Sevir.9G254600, Sevir.9G255400, Sevir.9G256100, Sevir.9G258100, Sevir.9G259900, Sevir.9G260100, Sevir.9G260300, Sevir.9G260500, Sevir.9G260600,
Sevir.9G262600, Sevir.9G264000, Sevir.9G264900, Sevir.9G266400, Sevir.9G267400, Sevir.9G267500, Sevir.9G267600, Sevir.9G269100, Sevir.9G271200, Sevir.9G271400, Sevir.9G273300, Sevir.9G273700, Sevir.9G273800, Sevir.9G276500, Sevir.9G278900, Sevir.9G279100, Sevir.9G280200, Sevir.9G280700, Sevir.9G280800, Sevir.9G282100, Sevir.9G283100, Sevir.9G284400, Sevir.9G284700, Sevir.9G285300, Sevir.9G286500,
Sevir.9G288000, Sevir.9G292200, Sevir.9G292300, Sevir.9G293400, Sevir.9G293700, Sevir.9G293900, Sevir.9G295200, Sevir.9G296100, Sevir.9G298000, Sevir.9G300600, Sevir.9G300800, Sevir.9G301700, Sevir.9G302900, Sevir.9G304500, Sevir.9G306300, Sevir.9G306400, Sevir.9G308200, Sevir.9G309500, Sevir.9G312400, Sevir.9G313600, Sevir.9G314300, Sevir.9G314600, Sevir.9G315700, Sevir.9G315900, Sevir.9G316100,
Sevir.9G316800, Sevir.9G317300, Sevir.9G321200, Sevir.9G323200, Sevir.9G323800, Sevir.9G327200, Sevir.9G327600, Sevir.9G328900, Sevir.9G330100, Sevir.9G331100, Sevir.9G331600, Sevir.9G332000, Sevir.9G332800, Sevir.9G334800, Sevir.9G336600, Sevir.9G337400, Sevir.9G338400, Sevir.9G339200, Sevir.9G340900, Sevir.9G341100, Sevir.9G341400, Sevir.9G342700, Sevir.9G343500, Sevir.9G343700, Sevir.9G344300,
Sevir.9G347000, Sevir.9G347700, Sevir.9G347900, Sevir.9G351900, Sevir.9G352400, Sevir.9G352600, Sevir.9G352800, Sevir.9G354700, Sevir.9G356500, Sevir.9G356900, Sevir.9G358200, Sevir.9G358800, Sevir.9G360100, Sevir.9G360200, Sevir.9G360500, Sevir.9G360600, Sevir.9G360700, Sevir.9G362900, Sevir.9G363200, Sevir.9G363400, Sevir.9G364700, Sevir.9G365800, Sevir.9G367500, Sevir.9G367600, Sevir.9G368300,
Sevir.9G368400, Sevir.9G369400, Sevir.9G370500, Sevir.9G370600, Sevir.9G372200, Sevir.9G372500, Sevir.9G373000, Sevir.9G373400, Sevir.9G373700, Sevir.9G375400, Sevir.9G375900, Sevir.9G376400, Sevir.9G378400, Sevir.9G379000, Sevir.9G379900, Sevir.9G380100, Sevir.9G380200, Sevir.9G380600, Sevir.9G380800, Sevir.9G382600, Sevir.9G385400, Sevir.9G387300, Sevir.9G388000, Sevir.9G388100, Sevir.9G389000,
Sevir.9G389400, Sevir.9G389600, Sevir.9G389700, Sevir.9G392900, Sevir.9G395300, Sevir.9G395700, Sevir.9G395900, Sevir.9G397400, Sevir.9G397900, Sevir.9G398900, Sevir.9G399000, Sevir.9G399600, Sevir.9G399700, Sevir.9G400400, Sevir.9G401800, Sevir.9G403400, Sevir.9G403500, Sevir.9G404000, Sevir.9G404400, Sevir.9G405100, Sevir.9G406000, Sevir.9G406200, Sevir.9G407700, Sevir.9G408900, Sevir.9G409100,
Sevir.9G409600, Sevir.9G411300, Sevir.9G411600, Sevir.9G412800, Sevir.9G413700, Sevir.9G414100, Sevir.9G416400, Sevir.9G416700, Sevir.9G417600, Sevir.9G418500, Sevir.9G422200, Sevir.9G423400, Sevir.9G425700, Sevir.9G428500, Sevir.9G428700, Sevir.9G430800, Sevir.9G433000, Sevir.9G436700, Sevir.9G436800, Sevir.9G437800, Sevir.9G437900, Sevir.9G438200, Sevir.9G439500, Sevir.9G439700, Sevir.9G442800,
Sevir.9G442900, Sevir.9G444200, Sevir.9G446900, Sevir.9G447000, Sevir.9G447100, Sevir.9G447200, Sevir.9G449200, Sevir.9G449400, Sevir.9G449500, Sevir.9G449600, Sevir.9G449700, Sevir.9G450700, Sevir.9G451500, Sevir.9G453600, Sevir.9G453700, Sevir.9G453800, Sevir.9G455800, Sevir.9G456300, Sevir.9G461500, Sevir.9G462600, Sevir.9G463600, Sevir.9G465200, Sevir.9G465400, Sevir.9G468000, Sevir.9G468200,
Sevir.9G468800, Sevir.9G470400, Sevir.9G475900, Sevir.9G476300, Sevir.9G478000, Sevir.9G479200, Sevir.9G480200, Sevir.9G481000, Sevir.9G482000, Sevir.9G482600, Sevir.9G482900, Sevir.9G483000, Sevir.9G483300, Sevir.9G483700, Sevir.9G484700, Sevir.9G485800, Sevir.9G485900, Sevir.9G486700, Sevir.9G487300, Sevir.9G487700, Sevir.9G488200, Sevir.9G488600, Sevir.9G489900, Sevir.9G490400, Sevir.9G490500,
Sevir.9G492500, Sevir.9G492900, Sevir.9G493200, Sevir.9G494500, Sevir.9G494700, Sevir.9G495200, Sevir.9G497600, Sevir.9G497700, Sevir.9G497800, Sevir.9G499100, Sevir.9G502700, Sevir.9G503700, Sevir.9G505800, Sevir.9G507100, Sevir.9G508200, Sevir.9G508300, Sevir.9G509300, Sevir.9G512000, Sevir.9G512300, Sevir.9G512800, Sevir.9G517700, Sevir.9G518700, Sevir.9G518900, Sevir.9G519100, Sevir.9G519200,
Sevir.9G520100, Sevir.9G521700, Sevir.9G521900, Sevir.9G522200, Sevir.9G522700, Sevir.9G524400, Sevir.9G526500, Sevir.9G527600, Sevir.9G528800, Sevir.9G529000, Sevir.9G530000, Sevir.9G530700, Sevir.9G531800, Sevir.9G532000, Sevir.9G532400, Sevir.9G534700, Sevir.9G534800, Sevir.9G535500, Sevir.9G536400, Sevir.9G542100, Sevir.9G542900, Sevir.9G544900, Sevir.9G545900, Sevir.9G548000, Sevir.9G548800,
Sevir.9G550800, Sevir.9G552900, Sevir.9G553000, Sevir.9G554900, Sevir.9G555500, Sevir.9G556400, Sevir.9G557200, Sevir.9G558800, Sevir.9G559300, Sevir.9G561300, Sevir.9G566000, Sevir.9G566300, Sevir.9G566500, Sevir.9G570800, Sevir.9G571400, Sevir.9G572700, Sevir.9G574100, Sevir.9G574400, Sevir.9G574900, Sevir.9G576000, Sevir.9G577700, Sevir.9G578100, Sevir.9G578500, Sevir.9G578800, Sevir.9G578900,
Sevir.9G579700, Sevir.9G581600, Sevir.9G582100, Sevir.9G582400, Sevir.9G582700, Sevir.J001300, Sevir.J002300, Sevir.J002400, Sevir.J002500, Sevir.J002600, Sevir.J003200, Sevir.J003900, Sevir.J005700, Sevir.J005900, Sevir.J006000, Sevir.J006600, Sevir.J007100, Sevir.J007500, Sevir.J007800, Sevir.J009400, Sevir.J010100, Sevir.J010200, Sevir.J011200, Sevir.J012600, Sevir.J012900,
Sevir.J013100, Sevir.J013200, Sevir.J014500, Sevir.J014600, Sevir.J014900, Sevir.J015600
